IMP biosynthesis via salvage pathway in Thermoanaerobaculum aquaticum

Class: Purine metabolism. Proteins placed by automatic annotation (unreviewed entries).

Sub-pathway: IMP from hypoxanthine
Step 1 of 1: hypoxanthine phosphoribosyltransferase (EC 2.4.2.8). Genes: EG19_11275 (A0A062XXX7)
  GMP + diphosphate = guanine + 5-phospho-alpha-D-ribose 1-diphosphate [RHEA:25424]
  IMP + diphosphate = hypoxanthine + 5-phospho-alpha-D-ribose 1-diphosphate [RHEA:17973]
